A KEGG organism pathway
Organism: Chromobacterium rhizoryzae (Prokaryotes > Bacteria > Betaproteobacteria > Chromobacterium)
Derived from the reference map by orthology, which does not show that the pathway is active here.

Reaction sequence 1
Step 1: L-Aspartate => 4-Phospho-L-aspartate. ATP + L-Aspartate <=> ADP + 4-Phospho-L-aspartate (R00480, EC 2.7.2.4). Catalysed by aspartate kinase: D1345_18475.
Step 2: 4-Phospho-L-aspartate => L-Aspartate 4-semialdehyde. L-Aspartate 4-semialdehyde + Orthophosphate + NADP+ <=> 4-Phospho-L-aspartate + NADPH + H+ (R02291, EC 1.2.1.11). Catalysed by aspartate-semialdehyde dehydrogenase: asd (D1345_08030), D1345_08035.
Step 3: L-Aspartate 4-semialdehyde => (2S,4S)-4-Hydroxy-2,3,4,5-tetrahydrodipicolinate. L-Aspartate 4-semialdehyde + Pyruvate <=> (2S,4S)-4-Hydroxy-2,3,4,5-tetrahydrodipicolinate + H2O (R10147, EC 4.3.3.7). Catalysed by 4-hydroxy-tetrahydrodipicolinate synthase: dapA (D1345_06015), dapA (D1345_08375), D1345_16465.
Step 4: (2S,4S)-4-Hydroxy-2,3,4,5-tetrahydrodipicolinate => 2,3,4,5-Tetrahydrodipicolinate. 2,3,4,5-Tetrahydrodipicolinate + NAD+ + H2O <=> (2S,4S)-4-Hydroxy-2,3,4,5-tetrahydrodipicolinate + NADH + H+ (R04198, EC 1.17.1.8). Catalysed by 4-hydroxy-tetrahydrodipicolinate reductase: D1345_14910. Alternatively: 2,3,4,5-Tetrahydrodipicolinate + NADP+ + H2O <=> (2S,4S)-4-Hydroxy-2,3,4,5-tetrahydrodipicolinate + NADPH + H+ (R04199, EC 1.17.1.8). Catalysed by 4-hydroxy-tetrahydrodipicolinate reductase: D1345_14910.
Step 5: 2,3,4,5-Tetrahydrodipicolinate => N-Succinyl-2-L-amino-6-oxoheptanedioate. Succinyl-CoA + 2,3,4,5-Tetrahydrodipicolinate + H2O <=> CoA + N-Succinyl-2-L-amino-6-oxoheptanedioate (R04365, EC 2.3.1.117). Catalysed by 2,3,4,5-tetrahydropyridine-2,6-dicarboxylate N-succinyltransferase: dapD (D1345_21495).
Step 6: N-Succinyl-2-L-amino-6-oxoheptanedioate <=> N-Succinyl-LL-2,6-diaminoheptanedioate. N-Succinyl-LL-2,6-diaminoheptanedioate + 2-Oxoglutarate <=> N-Succinyl-2-L-amino-6-oxoheptanedioate + L-Glutamate (R04475, EC 2.6.1.17). Catalysed by N-succinyldiaminopimelate aminotransferase: D1345_21490.
Step 7: N-Succinyl-LL-2,6-diaminoheptanedioate => LL-2,6-Diaminoheptanedioate. N-Succinyl-LL-2,6-diaminoheptanedioate + H2O <=> Succinate + LL-2,6-Diaminoheptanedioate (R02734, EC 3.5.1.18). Catalysed by succinyl-diaminopimelate desuccinylase: D1345_06055.
Step 8: LL-2,6-Diaminoheptanedioate <=> meso-2,6-Diaminoheptanedioate (R02735, EC 5.1.1.7). Catalysed by diaminopimelate epimerase: D1345_08570.
Step 9: meso-2,6-Diaminoheptanedioate => L-Lysine. meso-2,6-Diaminoheptanedioate <=> L-Lysine + CO2 (R00451, EC 4.1.1.20). Catalysed by diaminopimelate decarboxylase: D1345_18680.

Further reactions
  2-Oxoadipate <=> L-2-Aminoadipate. L-2-Aminoadipate + 2-Oxoglutarate <=> 2-Oxoadipate + L-Glutamate (R01939, EC 2.6.1.39). Catalysed by 2-aminoadipate transaminase: D1345_16355.
  meso-2,6-Diaminoheptanedioate => UDP-N-acetylmuramoyl-L-alanyl-gamma-D-glutamyl-meso-2,6-diaminopimelate. ATP + UDP-N-acetylmuramoyl-L-alanyl-D-glutamate + meso-2,6-Diaminoheptanedioate <=> ADP + Orthophosphate + UDP-N-acetylmuramoyl-L-alanyl-gamma-D-glutamyl-meso-2,6-diaminopimelate (R02788, EC 6.3.2.13). Catalysed by UDP-N-acetylmuramoyl-L-alanyl-D-glutamate--2,6-diaminopimelate ligase: D1345_01240.
  UDP-N-acetylmuramoyl-L-alanyl-gamma-D-glutamyl-meso-2,6-diaminopimelate => UDP-N-acetylmuramoyl-L-alanyl-D-glutamyl-6-carboxy-L-lysyl-D-alanyl-D-alanine. ATP + UDP-N-acetylmuramoyl-L-alanyl-gamma-D-glutamyl-meso-2,6-diaminopimelate + D-Alanyl-D-alanine <=> ADP + Orthophosphate + UDP-N-acetylmuramoyl-L-alanyl-D-glutamyl-6-carboxy-L-lysyl-D-alanyl-D-alanine (R04617, EC 6.3.2.10). Catalysed by UDP-N-acetylmuramoyl-tripeptide--D-alanyl-D-alanine ligase: D1345_01245.
  L-Homoserine <=> L-Aspartate 4-semialdehyde. L-Homoserine + NAD+ <=> L-Aspartate 4-semialdehyde + NADH + H+ (R01773, EC 1.1.1.3). Catalysed by homoserine dehydrogenase: D1345_18635.
  L-Homoserine <=> L-Aspartate 4-semialdehyde. L-Homoserine + NADP+ <=> L-Aspartate 4-semialdehyde + NADPH + H+ (R01775, EC 1.1.1.3). Catalysed by homoserine dehydrogenase: D1345_18635.

Name of this pathway: Lysine biosynthesis - Chromobacterium rhizoryzae
KEGG pathway crz00300
Class: Metabolism > Amino acid metabolism

Modules complete in this genome
  Lysine biosynthesis, succinyl-DAP pathway, aspartate => lysine (M00016)
